A KEGG organism pathway
Organism: Clostridium scatologenes (Prokaryotes > Bacteria > Clostridia > Clostridium)
The steps and any description are KEGG's general ones. This genome's genes are matched to them by orthology.

## Reactions
* Acetyl-CoA <=> Acetoacetyl-CoA. 2 Acetyl-CoA <=> CoA + Acetoacetyl-CoA (R00238, EC 2.3.1.9). Catalysed by acetyl-CoA C-acetyltransferase: CSCA_1087, CSCA_2635, CSCA_3690, CSCA_4510.
* 4-Aminobutanoate <=> Succinate semialdehyde. 4-Aminobutanoate + 2-Oxoglutarate <=> Succinate semialdehyde + L-Glutamate (R01648, EC 2.6.1.19). Catalysed by 4-aminobutyrate aminotransferase: CSCA_0861; 4-aminobutyrate aminotransferase / (S)-3-amino-2-methylpropionate transaminase / 5-aminovalerate transaminase: CSCA_3610.
* Acetoacetyl-CoA <=> Acetoacetate. Acetoacetyl-CoA + Acetate <=> Acetoacetate + Acetyl-CoA (R01359, EC 2.8.3.8). Catalysed by acetate CoA/acetoacetate CoA-transferase alpha subunit: CSCA_1085, CSCA_4508; acetate CoA/acetoacetate CoA-transferase beta subunit: CSCA_1086, CSCA_4509; acetate CoA-transferase: CSCA_0420.
* Acetone <=> Propan-2-ol. Acetone + NADPH + H+ <=> Propan-2-ol + NADP+ (R01550, EC 1.1.1.80). Catalysed by isopropanol dehydrogenase (NADP+): CSCA_1104.
* Succinate <=> Fumarate. Quinone + Succinate <=> Hydroquinone + Fumarate (R02164, EC 1.3.5.1). Catalysed by succinate dehydrogenase flavoprotein subunit: CSCA_1733; succinate dehydrogenase iron-sulfur subunit: CSCA_1735.
* Pyruvate => Acetyl-CoA. Acetyl-CoA + Formate <=> CoA + Pyruvate (R00212, EC 2.3.1.54). Catalysed by formate C-acetyltransferase: CSCA_4675, CSCA_5134.
* Pyruvate => (S)-2-Acetolactate. (S)-2-Acetolactate + CO2 <=> 2 Pyruvate (R00226, EC 2.2.1.6). Catalysed by acetolactate synthase I/II/III large subunit: CSCA_1706, CSCA_1968; acetolactate synthase I/III small subunit: CSCA_1705.
* (R)-Acetoin <=> (R,R)-Butane-2,3-diol. (R,R)-Butane-2,3-diol + NAD+ <=> (R)-Acetoin + NADH + H+ (R02946, EC 1.1.1.4). Catalysed by (R,R)-butanediol dehydrogenase / meso-butanediol dehydrogenase / diacetyl reductase: CSCA_0019, CSCA_2038, CSCA_2304.
* Diacetyl => (R)-Acetoin. (R)-Acetoin + NAD+ <=> Diacetyl + NADH + H+ (R02855, EC 1.1.1.303). Catalysed by (R,R)-butanediol dehydrogenase / meso-butanediol dehydrogenase / diacetyl reductase: CSCA_0019, CSCA_2038, CSCA_2304.
* Pyruvate => Acetyl-CoA. 2 Reduced ferredoxin + Acetyl-CoA + CO2 + 2 H+ <=> 2 Oxidized ferredoxin + Pyruvate + CoA (R01196, EC 1.2.7.1, 1.2.7.11). Catalysed by pyruvate ferredoxin oxidoreductase alpha subunit: CSCA_2110, CSCA_2554; pyruvate ferredoxin oxidoreductase beta subunit: CSCA_2109, CSCA_2553; pyruvate ferredoxin oxidoreductase delta subunit: CSCA_2111, CSCA_2555; pyruvate ferredoxin oxidoreductase gamma subunit: CSCA_2112, CSCA_2556; 2-oxoglutarate/2-oxoacid ferredoxin oxidoreductase subunit alpha: CSCA_1340, CSCA_2389, CSCA_4351, CSCA_5031; 2-oxoglutarate/2-oxoacid ferredoxin oxidoreductase subunit beta: CSCA_1341, CSCA_2388, CSCA_4352, CSCA_5032; pyruvate-ferredoxin/flavodoxin oxidoreductase: CSCA_1352, CSCA_3215.
* Butanal => Butanoyl-CoA. Butanal + CoA + NAD+ <=> Butanoyl-CoA + NADH + H+ (R01172, EC 1.2.1.10). Catalysed by acetaldehyde dehydrogenase (acetylating): CSCA_1619, CSCA_4495; acetaldehyde dehydrogenase / alcohol dehydrogenase: CSCA_0076, CSCA_1267.
* Butanoyl-CoA <=> Butanoylphosphate. Butanoyl-CoA + Orthophosphate <=> CoA + Butanoylphosphate (R01174, EC 2.3.1.19). Catalysed by phosphate butyryltransferase: CSCA_4347, CSCA_4772, CSCA_5028.
* Butanoyl-CoA => Crotonoyl-CoA. Butanoyl-CoA + FAD <=> FADH2 + Crotonoyl-CoA (R01175, EC 1.3.8.1). Catalysed by butyryl-CoA dehydrogenase: CSCA_2633, CSCA_3689.
* Butanoyl-CoA <=> Butanoic acid. Butanoyl-CoA + Acetate <=> Butanoic acid + Acetyl-CoA (R01179, EC 2.8.3.8). Catalysed by acetate CoA/acetoacetate CoA-transferase alpha subunit: CSCA_1085, CSCA_4508; acetate CoA/acetoacetate CoA-transferase beta subunit: CSCA_1086, CSCA_4509; acetate CoA-transferase: CSCA_0420.
* Butanoic acid <=> Butanoylphosphate. ATP + Butanoic acid <=> ADP + Butanoylphosphate (R01688, EC 2.7.2.7). Catalysed by butyrate kinase: CSCA_2604, CSCA_4348, CSCA_5034.
* Crotonoyl-CoA <=> (S)-3-Hydroxybutanoyl-CoA. (S)-3-Hydroxybutanoyl-CoA <=> Crotonoyl-CoA + H2O (R03026, EC 4.2.1.150). Catalysed by short-chain-enoyl-CoA hydratase: CSCA_2637, CSCA_3692.
* (S)-3-Hydroxybutanoyl-CoA <=> Acetoacetyl-CoA. (S)-3-Hydroxybutanoyl-CoA + NADP+ <=> Acetoacetyl-CoA + NADPH + H+ (R01976, EC 1.1.1.157). Catalysed by 3-hydroxybutyryl-CoA dehydrogenase: CSCA_1091, CSCA_2636, CSCA_3691.
* (R)-3-Hydroxybutanoyl-CoA <=> Crotonoyl-CoA. (R)-3-Hydroxybutanoyl-CoA <=> Crotonoyl-CoA + H2O (R03027, EC 4.2.1.55). Catalysed by 3-hydroxybutyryl-CoA dehydratase: CSCA_0421, CSCA_2634.
* 4-Hydroxybutanoic acid <=> Succinate semialdehyde. 4-Hydroxybutanoic acid + NAD+ <=> Succinate semialdehyde + NADH + H+ (R01644, EC 1.1.1.61). Catalysed by 4-hydroxybutyrate dehydrogenase: CSCA_3619.
* Vinylacetyl-CoA <=> Crotonoyl-CoA (R03031, EC 5.3.3.3). Catalysed by 4-hydroxybutyryl-CoA dehydratase / vinylacetyl-CoA-Delta-isomerase: CSCA_3616, CSCA_3622.
* Butanal <=> 1-Butanol. Butanal + NADH + H+ <=> 1-Butanol + NAD+ (R03544, EC 1.1.1.-). Catalysed by butanol dehydrogenase: CSCA_2937.
* Butanal <=> 1-Butanol. Butanal + NADPH + H+ <=> 1-Butanol + NADP+ (R03545, EC 1.1.1.-). Catalysed by butanol dehydrogenase: CSCA_2937.
* 4-Hydroxybutanoic acid <=> 4-Hydroxybutyryl-CoA. 4-Hydroxybutanoic acid + Acetyl-CoA <=> 4-Hydroxybutyryl-CoA + Acetate (R05336, EC 2.8.3.-). Catalysed by 4-hydroxybutyrate CoA-transferase: CSCA_3621, CSCA_3678.
* 4-Hydroxybutyryl-CoA <=> Crotonoyl-CoA. 4-Hydroxybutyryl-CoA <=> Crotonoyl-CoA + H2O (R10782, EC 4.2.1.120). Catalysed by 4-hydroxybutyryl-CoA dehydratase / vinylacetyl-CoA-Delta-isomerase: CSCA_3616, CSCA_3622.
* Succinyl-CoA => Succinate semialdehyde. Succinyl-CoA + NADPH + H+ <=> Succinate semialdehyde + NADP+ + CoA (R09280, EC 1.2.1.76). Catalysed by succinate-semialdehyde dehydrogenase: CSCA_3620.
* Succinyl-CoA <=> Succinate. Succinyl-CoA + Acetate <=> Acetyl-CoA + Succinate (R10343, EC 2.8.3.18). Catalysed by succinyl-CoA:acetate CoA-transferase: CSCA_3617, CSCA_5289.
* meso-2,3-Butanediol <=> (S)-Acetoin. meso-2,3-Butanediol + NAD+ <=> (S)-Acetoin + NADH + H+ (R10504, EC 1.1.1.-). Catalysed by (R,R)-butanediol dehydrogenase / meso-butanediol dehydrogenase / diacetyl reductase: CSCA_0019, CSCA_2038, CSCA_2304.

## Compounds on the reference map, across all species
Pyruvate; Acetyl-CoA; L-Glutamate; 2-Oxoglutarate; Succinate; Succinyl-CoA; Fumarate; Methanol; Butanoyl-CoA; Acetoacetate; Acetone; Succinate semialdehyde; Butanoic acid; Acetoacetyl-CoA; 4-Aminobutanoate; (S)-3-Hydroxy-3-methylglutaryl-CoA; (R)-Malate; Diacetyl; (R)-Acetoin; Crotonoyl-CoA; 4-Hydroxybutanoic acid; (R)-3-Hydroxybutanoate; (S)-3-Hydroxybutanoyl-CoA; Maleic acid; Butanal; (S)-Acetoin; Propan-2-ol; Vinylacetyl-CoA; Glutaconyl-1-CoA; Butanoylphosphate; 2-Hydroxyglutarate; (R,R)-Butane-2,3-diol; (S,S)-Butane-2,3-diol; 2-Hydroxyglutaryl-CoA; (R)-3-Hydroxybutanoyl-CoA; (R)-3-((R)-3-Hydroxybutanoyloxy)butanoate; (S)-2-Acetolactate; 1-Butanol; Poly-beta-hydroxybutyrate; 3-Butynoate; 3-Butyn-1-al; 3-Butyn-1-ol; 4-Hydroxybutyryl-CoA; Methyl acetate; meso-2,3-Butanediol; Propane; Butane

Name of this pathway: Butanoate metabolism - Clostridium scatologenes
KEGG pathway csq00650
Class: Metabolism > Carbohydrate metabolism

## Related pathways
* Glycolysis / Gluconeogenesis; Citrate cycle (TCA cycle); Alanine, aspartate and glutamate metabolism; Arginine and proline metabolism; Pyruvate metabolism; Vitamin B6 metabolism
